Acarbose and validamycin biosynthesis - Mycobacterium kokjensenii
KEGG pathway mkk00525
Organism: Mycobacterium kokjensenii (Prokaryotes > Bacteria > Actinomycetota > Mycolicibacter)
Projected from a reference pathway through KEGG orthologs, so not all of it need apply to this organism.
Only part of this genome's gene assignments is listed here.
Class: Metabolism > Biosynthesis of other secondary metabolites

Reactions
- D-Glucose 1-phosphate => dTDP-glucose. dTTP + D-Glucose 1-phosphate <=> Diphosphate + dTDP-glucose (R02328, EC 2.7.7.24). Catalysed by glucose-1-phosphate thymidylyltransferase: rfbA (MU0083_000271).
- dTDP-glucose => dTDP-4-oxo-6-deoxy-D-glucose. dTDP-glucose <=> dTDP-4-oxo-6-deoxy-D-glucose + H2O (R06513, EC 4.2.1.46). Catalysed by dTDP-glucose 4,6-dehydratase: rfbB (MU0083_003038).
